A KEGG organism pathway
Organism: Hymenobacter sediminicola (Prokaryotes > Bacteria > Bacteroidota > Hymenobacter)
The steps and any description are KEGG's general ones. This genome's genes are matched to them by orthology.
Only part of this genome's gene assignments is listed here.

## Reaction sequence 1 (genes listed for only part of it)
1) L-Glutamate => N-Acetyl-L-glutamate. Reaction R00259.
2) N-Acetyl-L-glutamate => N-Acetyl-L-glutamate 5-phosphate. ATP + N-Acetyl-L-glutamate <=> ADP + N-Acetyl-L-glutamate 5-phosphate (R02649, EC 2.7.2.8). Catalysed by acetylglutamate kinase: argB (H4317_14025).
3) N-Acetyl-L-glutamate 5-phosphate => N-Acetyl-L-glutamate 5-semialdehyde. N-Acetyl-L-glutamate 5-semialdehyde + Orthophosphate + NADP+ <=> N-Acetyl-L-glutamate 5-phosphate + NADPH + H+ (R03443, EC 1.2.1.38). Catalysed by N-acetyl-gamma-glutamyl-phosphate reductase: H4317_14010.
4) N-Acetyl-L-glutamate 5-semialdehyde => N-Acetylornithine. N-Acetylornithine + 2-Oxoglutarate <=> N-Acetyl-L-glutamate 5-semialdehyde + L-Glutamate (R02283, EC 2.6.1.11). Catalysed by acetylornithine/N-succinyldiaminopimelate aminotransferase: H4317_14005.
5) N-Acetylornithine + Carbamoyl phosphate => N-Acetyl-L-citrulline. Reaction R07245.
6) N-Acetyl-L-citrulline => L-Citrulline. N-Acetyl-L-citrulline + H2O <=> Acetate + L-Citrulline (R09107, EC 3.5.1.16). Catalysed by acetylornithine deacetylase: H4317_14030.
7) L-Citrulline + L-Aspartate => N-(L-Arginino)succinate. ATP + L-Citrulline + L-Aspartate <=> AMP + Diphosphate + N-(L-Arginino)succinate (R01954, EC 6.3.4.5). Catalysed by argininosuccinate synthase: argG (H4317_14015).
8) N-(L-Arginino)succinate => L-Arginine + Fumarate. N-(L-Arginino)succinate <=> Fumarate + L-Arginine (R01086, EC 4.3.2.1). Catalysed by argininosuccinate lyase: argH (H4317_14035).

## Reaction sequence 2 (genes listed for only part of it)
1) Ammonia => L-Glutamine. ATP + L-Glutamate + Ammonia <=> ADP + Orthophosphate + L-Glutamine (R00253, EC 6.3.1.2). Catalysed by glutamine synthetase: H4317_08860.
2) L-Glutamine => Carbamoyl phosphate. 2 ATP + L-Glutamine + HCO3- + H2O <=> 2 ADP + Orthophosphate + L-Glutamate + Carbamoyl phosphate (R00575, EC 6.3.5.5). Catalysed by carbamoyl-phosphate synthase large subunit: carB (H4317_13985); carbamoyl-phosphate synthase small subunit: carA (H4317_14000).
3) Carbamoyl phosphate => L-Citrulline. Reaction R01398.
4) L-Citrulline => N-(L-Arginino)succinate. Reaction R01954 (argG), as in step 7 of reaction sequence 1.
5) N-(L-Arginino)succinate => L-Arginine. Reaction R01086 (argH), as in step 8 of reaction sequence 1.
6) L-Arginine => CO2 + Ammonia. Reaction R13308.

## Further reactions
  N-Acetylornithine => L-Ornithine. N-Acetylornithine + H2O <=> Acetate + L-Ornithine (R00669, EC 3.5.1.16). Catalysed by acetylornithine deacetylase: H4317_14030.
  L-Arginine => L-Ornithine + Urea. L-Arginine + H2O <=> L-Ornithine + Urea (R00551, EC 3.5.3.1). Catalysed by arginase: rocF (H4317_06395).
  L-Glutamate <=> Ammonia. L-Glutamate + NAD+ + H2O <=> 2-Oxoglutarate + Ammonia + NADH + H+ (R00243, EC 1.4.1.3). Catalysed by glutamate dehydrogenase (NAD(P)+): H4317_17195, H4317_18735.
  L-Glutamate <=> Ammonia. L-Glutamate + NADP+ + H2O <=> 2-Oxoglutarate + Ammonia + NADPH + H+ (R00248, EC 1.4.1.3). Catalysed by glutamate dehydrogenase (NAD(P)+): H4317_17195, H4317_18735.
  L-Glutamine => Ammonia. L-Glutamine + H2O <=> L-Glutamate + Ammonia (R00256, EC 3.5.1.2, 6.3.5.5). Catalysed by carbamoyl-phosphate synthase large subunit: carB; carbamoyl-phosphate synthase small subunit: carA; phosphoribosylformylglycinamidine synthase subunit PurQ / glutaminase: H4317_02195.
  2-Oxoglutarate => L-Glutamate. L-Aspartate + 2-Oxoglutarate <=> Oxaloacetate + L-Glutamate (R00355, EC 2.6.1.1). Catalysed by aspartate aminotransferase: H4317_07210, H4317_10370, H4317_14140, H4317_16085.

Name of this pathway: Arginine biosynthesis - Hymenobacter sediminicola
KEGG pathway hsk00220
Class: Metabolism > Amino acid metabolism
